Carotenoid biosynthesis in Neisseria dumasiana
Subsystem of 1931275.8 (emmamglass/ProbioticsAndWomensHealth), a genome-scale metabolic model of Neisseria dumasiana. It holds 8 reactions and 3 genes.
The model file names no subsystems; reactions are grouped by the subsystem or pathway that their identifiers have in BiGG, VMH, KEGG or MetaCyc, so a group may be only a fragment of its pathway.
Gene identifiers with a prefix, such as suam:BOO69_19420, appear to be sequence matches in KEGG and can belong to other species.

1. S-Adenosyl-L-Methionine:Demethylspheroidene O-Methyltransferase (rxn07352_c), EC 2.1.1.-, 2.1.1.210
   3,4-Dehydrorhodopin + S-Adenosyl-L-methionine <-> Anhydrorhodovibrin + S-Adenosyl-homocysteine + H+  (cytosol)
   Genes: suam:BOO69_19420

2. S-Adenosyl-L-Methionine:Demethylspheroidene O-Methyltransferase (rxn07355_c), EC 2.1.1.-, 2.1.1.210
   Hydroxyspirilloxanthin + S-Adenosyl-L-methionine <-> Spirilloxanthin + S-Adenosyl-homocysteine + H+  (cytosol)
   Genes: suam:BOO69_19420

3. S-Adenosyl-L-Methionine:Demethylspheroidene O-Methyltransferase (rxn07358_c), EC 2.1.1.210
   Rhodopin + S-Adenosyl-L-methionine <-> 3,4-Dihydroanhydrorhodovibrin + S-Adenosyl-homocysteine + H+  (cytosol)
   Genes: suam:BOO69_19420

4. S-Adenosyl-L-Methionine:Demethylspheroidene O-Methyltransferase (rxn07360_c), EC 2.1.1.210
   3',4'-Dihydrorhodovibrin + S-Adenosyl-L-methionine <-> 3,4,3',4'-Tetrahydrospirilloxanthin + S-Adenosyl-homocysteine + H+  (cytosol)
   Genes: suam:BOO69_19420

5. S-Adenosyl-L-Methionine:Demethylspheroidene O-Methyltransferase (rxn07366_c), EC 2.1.1.210
   Demethylspheroidene + S-Adenosyl-L-methionine <-> Spheroidene + S-Adenosyl-homocysteine + H+  (cytosol)
   Genes: suam:BOO69_19420

6. Prephytoene-Diphosphate Synthase (rxn27520_c), EC 2.5.1.32, 2.5.1.99
   2 Geranylgeranyl diphosphate -> PPi + H+ + Prephytoene diphosphate  (cytosol)
   Genes: azo:azo1883 or nzo:SAMEA4504057_1350

7. Prephytoene-Diphosphate Synthase (rxn28890_c), EC 2.5.1.32
   Prephytoene diphosphate <-> 15-cis-Phytoene + PPi + H+  (cytosol)
   Genes: azo:azo1883 or nzo:SAMEA4504057_1350

8. PSase (rxn28382_c), EC 2.5.1.32
   Prephytoene diphosphate <-> Phytoene + PPi + H+  (cytosol)
   Genes: azo:azo1883 or nzo:SAMEA4504057_1350